Organism: Croceicoccus ponticola. Proteins placed by automatic annotation (unreviewed entries).

Sub-pathway: menaquinol from 1,4-dihydroxy-2-naphthoate
Step 2 of 2: demethylmenaquinone methyltransferase (EC 2.1.1.163); 2-methoxy-6-polyprenyl-1,4-benzoquinol methylase (EC 2.1.1.201). Genes: ubiE (EKN06_08550, A0A437GX63)
  a 2-demethylmenaquinol + S-adenosyl-L-methionine = a menaquinol + S-adenosyl-L-homocysteine + H(+) [RHEA:42640]
  a 2-methoxy-6-(all-trans-polyprenyl)benzene-1,4-diol + S-adenosyl-L-methionine = a 5-methoxy-2-methyl-3-(all-trans-polyprenyl)benzene-1,4-diol + S-adenosyl-L-homocysteine + H(+) [RHEA:28286]

Pathway: menaquinone biosynthesis (quinol/quinone metabolism) in Croceicoccus ponticola.
